Vesicle trafficking > endocytic trafficking > ESCRT-mediated sorting > ESCRT-III complex > associated component VPS60
Oryza brachyantha, MapMan bin assignment (PLAZA 5.0)

Identifier: 22.4.1.3.6
Parent bin: Vesicle trafficking > endocytic trafficking > ESCRT-mediated sorting > ESCRT-III complex

Genes assigned to this bin (2):
- LOC102704183 (vacuolar protein sorting-associated protein 60.1-like)
- LOC102707490 (vacuolar protein sorting-associated protein 60.2-like)
